UDP-alpha-D-glucuronate biosynthesis in Paenibacillus rhizosphaerae

Class: Nucleotide-sugar biosynthesis. Proteins placed by automatic annotation (unreviewed entries).

Sub-pathway: UDP-alpha-D-glucuronate from UDP-alpha-D-glucose
Step 1 of 1: UDP-glucose 6-dehydrogenase (EC 1.1.1.22). Genes: BK138_14940 (A0A1R1ERP7)
  UDP-alpha-D-glucose + 2 NAD(+) + H2O = UDP-alpha-D-glucuronate + 2 NADH + 3 H(+) [RHEA:23596]
